EMBL GEMs Asticcacaulis benevestitus DSM 16100 ATCC BAA 896: Cysteine Metabolism
Organism: Asticcacaulis benevestitus DSM 16100 ATCC BAA 896
10 reactions and 21 genes.
The model file names no subsystems; reactions are grouped by the subsystem or pathway that their identifiers have in BiGG, VMH, KEGG or MetaCyc, so a group may be only a fragment of its pathway.

1. Alanyl aminopeptidase (cys-gly) (AMPTASECG), EC 3.4.13.18
   Cys-Gly + H2O -> L-Cysteine + Glycine  (cytosol)
   Genes: WP_018080040.1 or WP_018080423.1 or WP_018081939.1 or WP_018082458.1

2. Cysteine Desulfhydrase (CYSDS), EC 4.4.1.8
   L-Cysteine + H2O -> Hydrogen sulfide + Ammonium + Pyruvate  (cytosol)
   Genes: WP_031220726.1 or WP_051081135.1

3. Cysteine synthase (CYSS), EC 2.5.1.65
   O-Acetyl-L-serine + Hydrogen sulfide -> Acetate + L-Cysteine + H+  (cytosol)
   Genes: WP_018079940.1 or WP_018080451.1 or WP_018082009.1

4. Sulfate adenyltransferase (SADT2), EC 2.7.7.4
   ATP + GTP + H2O + Sulfate -> Adenosine 5'-phosphosulfate + GDP + Phosphate + Diphosphate  (cytosol)
   Genes: WP_018081121.1 or (WP_018079872.1 and WP_026172876.1)

5. Adenylyl-sulfate kinase (ADSK), EC 2.7.1.25
   Adenosine 5'-phosphosulfate + ATP -> ADP + H+ + 3'-Phosphoadenylyl sulfate  (cytosol)
   Genes: WP_018082948.1

6. Phosphoadenylyl-sulfate reductase (thioredoxin) (PAPSR), EC 1.8.4.8
   3'-Phosphoadenylyl sulfate + Reduced thioredoxin -> 2 H+ + Adenosine 3',5'-bisphosphate + Sulfite + Oxidized thioredoxin  (cytosol)
   Genes: WP_018080459.1 or WP_018080668.1

7. 3',5'-bisphosphate nucleotidase (BPNT), EC 3.1.3.7
   H2O + Adenosine 3',5'-bisphosphate -> AMP + Phosphate  (cytosol)
   Genes: WP_018079903.1 or WP_018082603.1

8. Phosphoadenylyl-sulfate reductase (glutaredoxin) (PAPSR2), EC 1.8.4.8
   Glutaredoxin (reduced) + 3'-Phosphoadenylyl sulfate -> Glutaredoxin (oxidized) + 2 H+ + Adenosine 3',5'-bisphosphate + Sulfite  (cytosol)
   Genes: WP_018081684.1 or WP_035422889.1

9. Serine O-acetyltransferase (SERAT), EC 2.3.1.30
   Acetyl-CoA + L-Serine <-> O-Acetyl-L-serine + CoA  (cytosol)
   Genes: WP_018079827.1

10. O-acetyl-L-serine sulfhydrylase (SLCYSS), EC 2.5.1.47
   O-Acetyl-L-serine + Thiosulfate -> Acetate + S-Sulfo-L-cysteine  (cytosol)
   Genes: WP_018080346.1

Genes: WP_018082948.1, WP_018080040.1, WP_018080423.1, WP_018081939.1, WP_018082458.1, WP_018079903.1, WP_018082603.1, WP_031220726.1, WP_051081135.1, WP_018079940.1, WP_018080451.1, WP_018082009.1, WP_018080459.1, WP_018080668.1, WP_018081684.1, WP_035422889.1, WP_018081121.1, WP_018079872.1, WP_026172876.1, WP_018079827.1, WP_018080346.1